Solute transport > channels > VIC superfamily > cyclic nucleotide-gated cation channel (CNGC)
Actinidia chinensis, MapMan bin assignment (PLAZA 5.0)

Identifier: 24.3.2.4
Parent bin: Solute transport > channels > VIC superfamily

Genes assigned to this bin (13):
Actinidia01966, Actinidia01973, Actinidia03162, Actinidia05145, Actinidia10149, Actinidia17572, Actinidia20229, Actinidia22268, Actinidia24029, Actinidia26243, Actinidia38671, Actinidia39406, Actinidia39408
